EMBL GEMs Fibrobacter succinogenes subsp succinogenes S85: Fatty Acid Metabolism
Organism: Fibrobacter succinogenes subsp succinogenes S85
5 reactions.
The model file names no subsystems; reactions are grouped by the subsystem or pathway that their identifiers have in BiGG, VMH, KEGG or MetaCyc, so a group may be only a fragment of its pathway.

1. FAO10
   ATP + 9 CoA + 7 FAD + 8 H2O + 8 NAD+ + Octadecenoate (n-C18:1) → 9 Acetyl-CoA + AMP + 7 FADH2 + 8 H+ + 8 NADH + Diphosphate  (cytosol)

2. PLIPA1E160, EC 3.1.1.32
   H2O + Phosphatidylethanolamine (dihexadecanoyl, n-C16:0) → 2-Acyl-sn-glycero-3-phosphoethanolamine (n-C16:0) + H+ + Hexadecanoate (n-C16:0)  (cytosol)

3. PLIPA1E180, EC 3.1.1.32
   H2O + Phosphatidylethanolamine (dioctadecanoyl, n-C18:0) → 2-Acyl-sn-glycero-3-phosphoethanolamine (n-C18:0) + H+ + Octadecanoate (n-C18:0)  (cytosol)

4. Fatty acid oxidation (octadecanoate) (FAO3)
   ATP + 9 CoA + 8 FAD + 8 H2O + 8 NAD+ + Octadecanoate (n-C18:0) → 9 Acetyl-CoA + AMP + 8 FADH2 + 8 H+ + 8 NADH + Diphosphate  (cytosol)

5. FAS200
   3 H+ + Malonyl-CoA + 2 NADPH + Octadecanoate (n-C18:0) → CO2 + CoA + H2O + 2 NADP+ + Arachidic acid  (cytosol)